Glycogen metabolism in Pycnonotus jocosus

Class: Glycan biosynthesis. Proteins placed by automatic annotation (unreviewed entries).

Other members. Genes: Phka1 (PYCJOC_R07783, A0A7L2NPB2), Phka2 (PYCJOC_R00495, A0A7L2NVC5), Phkb (PYCJOC_R04949, A0A7L2PDN9)
